5-phospho-alpha-D-ribose 1-diphosphate biosynthesis in Rhodoferax ferrireducens T118

Class: Metabolic intermediate biosynthesis. Proteins placed by automatic annotation (unreviewed entries).

Sub-pathway: 5-phospho-alpha-D-ribose 1-diphosphate from D-ribose 5-phosphate (route I)
Step 1 of 1: ribose-phosphate diphosphokinase (EC 2.7.6.1). Genes: prs (Rfer_1660, Q21XW3)
  D-ribose 5-phosphate + ATP = 5-phospho-alpha-D-ribose 1-diphosphate + AMP + H(+) [RHEA:15609]

Sub-pathway: 5-phospho-alpha-D-ribose 1-diphosphate from D-ribose 5-phosphate (route II)
Step 3 of 3: ribose 1,5-bisphosphate phosphokinase (EC 2.7.4.23). Genes: phnN (Rfer_0148, Q222Z5)
  alpha-D-ribose 1,5-bisphosphate + ATP = 5-phospho-alpha-D-ribose 1-diphosphate + ADP [RHEA:20109]
